Pyruvate metabolism - Burkholderia vietnamiensis G4
KEGG pathway bvi00620
Organism: Burkholderia vietnamiensis G4 (Prokaryotes > Bacteria > Betaproteobacteria > Burkholderia)
The steps and any description are KEGG's general ones. This genome's genes are matched to them by orthology.
Class: Metabolism > Carbohydrate metabolism

## Pyruvate oxidation, pyruvate => acetyl-CoA (module M00307, complete in this genome)
1. Pyruvate + Thiamin diphosphate => 2-(alpha-Hydroxyethyl)thiamine diphosphate. Pyruvate + Thiamin diphosphate <=> 2-(alpha-Hydroxyethyl)thiamine diphosphate + CO2 (R00014, EC 1.2.4.1). Catalysed by pyruvate dehydrogenase E1 component: Bcep1808_2217, Bcep1808_5425.
2. 2-(alpha-Hydroxyethyl)thiamine diphosphate + Enzyme N6-(lipoyl)lysine <=> [Dihydrolipoyllysine-residue acetyltransferase] S-acetyldihydrolipoyllysine + Thiamin diphosphate (R03270, EC 1.2.4.1). Catalysed by pyruvate dehydrogenase E1 component: Bcep1808_2217, Bcep1808_5425.
3. [Dihydrolipoyllysine-residue acetyltransferase] S-acetyldihydrolipoyllysine <=> Acetyl-CoA + Enzyme N6-(dihydrolipoyl)lysine. Acetyl-CoA + Enzyme N6-(dihydrolipoyl)lysine <=> CoA + [Dihydrolipoyllysine-residue acetyltransferase] S-acetyldihydrolipoyllysine (R02569, EC 2.3.1.12). Catalysed by pyruvate dehydrogenase E2 component (dihydrolipoyllysine-residue acetyltransferase): Bcep1808_5424, Bcep1808_2216, Bcep1808_1764.
- Alternative to steps 1-3: Pyruvate => Acetyl-CoA. Pyruvate + CoA + NAD+ <=> Acetyl-CoA + CO2 + NADH + H+ (R00209, EC 1.2.1.104). Catalysed by pyruvate dehydrogenase E1 component: Bcep1808_2217, Bcep1808_5425; dihydrolipoyl dehydrogenase: Bcep1808_1476, Bcep1808_2215, Bcep1808_5423; pyruvate dehydrogenase E2 component (dihydrolipoyllysine-residue acetyltransferase): Bcep1808_5424, Bcep1808_2216, Bcep1808_1764.
4. Enzyme N6-(dihydrolipoyl)lysine <=> Enzyme N6-(lipoyl)lysine. Enzyme N6-(dihydrolipoyl)lysine + NAD+ <=> Enzyme N6-(lipoyl)lysine + NADH + H+ (R07618, EC 1.8.1.4). Catalysed by dihydrolipoyl dehydrogenase: Bcep1808_1476, Bcep1808_2215, Bcep1808_5423.

## Phosphate acetyltransferase-acetate kinase pathway, acetyl-CoA => acetate (module M00579, complete in this genome)
1. Acetyl-CoA <=> Acetyl phosphate. Acetyl-CoA + Orthophosphate <=> CoA + Acetyl phosphate (R00230, EC 2.3.1.8). Catalysed by phosphate acetyltransferase: Bcep1808_6175, Bcep1808_5358.
2. Acetyl phosphate <=> Acetate. ATP + Acetate <=> ADP + Acetyl phosphate (R00315, EC 2.7.2.1). Catalysed by acetate kinase: Bcep1808_6176, Bcep1808_5357, Bcep1808_6166, Bcep1808_6333.

## CAM (Crassulacean acid metabolism), dark (module M00168, complete in this genome)
1. Phosphoenolpyruvate + CO2 => Oxaloacetate. Orthophosphate + Oxaloacetate <=> H2O + Phosphoenolpyruvate + CO2 (R00345, EC 4.1.1.31). Catalysed by phosphoenolpyruvate carboxylase: Bcep1808_2510.
2. Oxaloacetate <=> (S)-Malate. (S)-Malate + NAD+ <=> Oxaloacetate + NADH + H+ (R00342, EC 1.1.1.37). Catalysed by malate dehydrogenase: Bcep1808_4408, Bcep1808_3766.

## Further reactions
- (S)-Malate <=> Pyruvate + CO2. (S)-Malate + NADP+ <=> Pyruvate + CO2 + NADPH + H+ (R00216, EC 1.1.1.40). Catalysed by malate dehydrogenase (oxaloacetate-decarboxylating)(NADP+): Bcep1808_0605, Bcep1808_3396, Bcep1808_0300.
- Pyruvate <=> Phosphoenolpyruvate. ATP + Pyruvate + H2O <=> AMP + Phosphoenolpyruvate + Orthophosphate (R00199, EC 2.7.9.2). Catalysed by pyruvate, water dikinase: Bcep1808_1908.
- Phosphoenolpyruvate => Pyruvate. ATP + Pyruvate <=> ADP + Phosphoenolpyruvate (R00200, EC 2.7.1.40). Catalysed by pyruvate kinase: Bcep1808_2742.
- Acetyl phosphate => Acetate. Acetyl phosphate + H2O <=> Acetate + Orthophosphate (R00317, EC 3.6.1.7). Catalysed by acylphosphatase: Bcep1808_3712.
- Acetate <=> Acetyl adenylate. ATP + Acetate <=> Diphosphate + Acetyl adenylate (R00316, EC 6.2.1.1). Catalysed by acetyl-CoA synthetase: Bcep1808_6566, Bcep1808_2277, Bcep1808_5505, Bcep1808_3336.
- Acetyl adenylate <=> Acetyl-CoA. Acetyl adenylate + CoA <=> AMP + Acetyl-CoA (R00236, EC 6.2.1.1). Catalysed by acetyl-CoA synthetase: Bcep1808_6566, Bcep1808_2277, Bcep1808_5505, Bcep1808_3336.
- Acetyl-CoA => Acetoacetyl-CoA. 2 Acetyl-CoA <=> CoA + Acetoacetyl-CoA (R00238, EC 2.3.1.9). Catalysed by acetyl-CoA C-acetyltransferase: Bcep1808_5507, Bcep1808_5644, Bcep1808_1717, Bcep1808_1836, Bcep1808_4015, Bcep1808_2877.
- Acetyl-CoA => (R)-2-Hydroxybutane-1,2,4-tricarboxylate. Acetyl-CoA + H2O + 2-Oxoglutarate <=> (R)-2-Hydroxybutane-1,2,4-tricarboxylate + CoA (R00271, EC 2.3.3.14). Catalysed by homocitrate synthase NifV: Bcep1808_5987.
- Acetyl-CoA => (S)-Malate. (S)-Malate + CoA <=> Acetyl-CoA + H2O + Glyoxylate (R00472, EC 2.3.3.9). Catalysed by malate synthase: Bcep1808_6794, Bcep1808_1958, Bcep1808_3817.
- Pyruvate => Acetate. Pyruvate + Ubiquinone + H2O <=> Acetate + Ubiquinol + CO2 (R03145, EC 1.2.5.1). Catalysed by pyruvate dehydrogenase (quinone): Bcep1808_5836, Bcep1808_3932.
- Acetate <=> Acetyl-CoA. Succinyl-CoA + Acetate <=> Acetyl-CoA + Succinate (R10343, EC 2.8.3.18). Catalysed by succinyl-CoA:acetate CoA-transferase: Bcep1808_4692.
- Acetyl-CoA => Malonyl-CoA. ATP + Acetyl-CoA + HCO3- <=> ADP + Orthophosphate + Malonyl-CoA (R00742, EC 6.4.1.2). Catalysed by acetyl-CoA carboxylase, biotin carboxylase subunit: Bcep1808_0579, Bcep1808_3857; acetyl-CoA carboxylase carboxyl transferase subunit alpha: Bcep1808_1978; acetyl-CoA carboxylase carboxyl transferase subunit beta: Bcep1808_4465; acetyl-CoA carboxylase biotin carboxyl carrier protein: Bcep1808_0580, Bcep1808_3858.
- Acetyl-CoA => alpha-Isopropylmalate. alpha-Isopropylmalate + CoA <=> Acetyl-CoA + 3-Methyl-2-oxobutanoic acid + H2O (R01213, EC 2.3.3.13). Catalysed by 2-isopropylmalate synthase: Bcep1808_2917, Bcep1808_2344.
- Pyruvate <=> (R)-Lactate. (R)-Lactate + Quinone <=> Pyruvate + Hydroquinone (R11591, EC 1.1.5.12). Catalysed by D-lactate dehydrogenase (quinone): Bcep1808_6274.
- (R)-Lactate => Pyruvate. (R)-Lactate + 2 Ferricytochrome c <=> Pyruvate + 2 Ferrocytochrome c + 2 H+ (R00197, EC 1.1.2.4). Catalysed by D-lactate dehydrogenase (cytochrome): Bcep1808_0696.
- (R)-Lactate <=> Pyruvate. (R)-Lactate + NAD+ <=> Pyruvate + NADH + H+ (R00704, EC 1.1.1.28). Catalysed by D-lactate dehydrogenase (quinone): Bcep1808_6274; D-lactate dehydrogenase: Bcep1808_0762.
- Phosphoenolpyruvate => Pyruvate. Nucleoside triphosphate + Pyruvate <=> NDP + Phosphoenolpyruvate (R02320, EC 2.7.1.40). Catalysed by pyruvate kinase: Bcep1808_2742.
- Oxaloacetate <=> Phosphoenolpyruvate. GTP + Oxaloacetate <=> GDP + Phosphoenolpyruvate + CO2 (R00431, EC 4.1.1.32). Catalysed by phosphoenolpyruvate carboxykinase (GTP): Bcep1808_4996.
- Oxaloacetate <=> Phosphoenolpyruvate. ITP + Oxaloacetate <=> IDP + Phosphoenolpyruvate + CO2 (R00726, EC 4.1.1.32). Catalysed by phosphoenolpyruvate carboxykinase (GTP): Bcep1808_4996.
- (S)-Malate <=> Fumarate. (S)-Malate <=> Fumarate + H2O (R01082, EC 4.2.1.2). Catalysed by fumarate hydratase, class I: Bcep1808_2280; fumarate hydratase, class II: Bcep1808_1010.
- Ethanol <=> Acetaldehyde. Ethanol + NADP+ <=> Acetaldehyde + NADPH + H+ (R00746, EC 1.1.1.2). Catalysed by alcohol dehydrogenase (NADP+): Bcep1808_3188, Bcep1808_4278.
- Acetaldehyde <=> Acetyl-CoA. Acetaldehyde + CoA + NAD+ <=> Acetyl-CoA + NADH + H+ (R00228, EC 1.2.1.10). Catalysed by acetaldehyde dehydrogenase: Bcep1808_5385; acetaldehyde/propanal dehydrogenase: Bcep1808_7604.
- Acetaldehyde <=> Acetate. Acetaldehyde + NAD+ + H2O <=> Acetate + NADH + H+ (R00710, EC 1.2.1.3). Catalysed by aldehyde dehydrogenase (NAD+): Bcep1808_2504, Bcep1808_1698, Bcep1808_6409, Bcep1808_6589.
- Acetaldehyde <=> Acetate. Acetaldehyde + NADP+ + H2O <=> Acetate + NADPH + H+ (R00711, EC 1.2.1.-). Catalysed by aldehyde dehydrogenase: Bcep1808_0140.
- Ethanol <=> Acetaldehyde. Ethanol + NAD+ <=> Acetaldehyde + NADH + H+ (R00754, EC 1.1.1.1). Catalysed by alcohol dehydrogenase: Bcep1808_1701; S-(hydroxymethyl)glutathione dehydrogenase / alcohol dehydrogenase: Bcep1808_6458; alcohol dehydrogenase, propanol-preferring: Bcep1808_4991, Bcep1808_6339.
- (R)-S-Lactoylglutathione => (R)-Lactate. (R)-S-Lactoylglutathione + H2O <=> Glutathione + (R)-Lactate (R01736, EC 3.1.2.6). Catalysed by hydroxyacylglutathione hydrolase: Bcep1808_1240, Bcep1808_0245.
- (R)-Lactaldehyde <=> Methylglyoxal. (R)-Lactaldehyde + NAD+ <=> Methylglyoxal + NADH + H+ (R02527, EC 1.1.1.79). Catalysed by glyoxylate/hydroxypyruvate reductase: Bcep1808_6428, Bcep1808_3047.
- (R)-S-Lactoylglutathione <=> Methylglyoxal. (R)-S-Lactoylglutathione <=> Glutathione + Methylglyoxal (R02530, EC 4.4.1.5). Catalysed by lactoylglutathione lyase: Bcep1808_2807, Bcep1808_4755.
- Ethanol <=> Acetaldehyde. Ethanol + 2 Ferricytochrome c <=> 2 Ferrocytochrome c + Acetaldehyde + 2 H+ (R05198, EC 1.1.2.8). Catalysed by alcohol dehydrogenase (cytochrome c): Bcep1808_6562.
- Ethanol => Acetaldehyde. Ethanol + Ubiquinone <=> Acetaldehyde + Ubiquinol (R09479, EC 1.1.5.5). Catalysed by alcohol dehydrogenase (quinone), cytochrome c subunit: Bcep1808_4795, Bcep1808_5830, Bcep1808_4962.

## Other genes on the map
- Bcep1808_1675: Gluconate 2-dehydrogenase [K00090; EC 1.1.1.79, 1.1.1.81, 1.1.1.215]
- Bcep1808_1023: D-isomer specific 2-hydroxyacid dehydrogenase, NAD-binding protein [K00090; EC 1.1.1.79, 1.1.1.81, 1.1.1.215]

## Modules complete in this genome
- Phosphate acetyltransferase-acetate kinase pathway, acetyl-CoA => acetate (M00579)
- CAM (Crassulacean acid metabolism), dark (M00168)
- Pyruvate oxidation, pyruvate => acetyl-CoA (M00307)
